Upstream protein: PDX1
Organism: Homo sapiens
Modification: phosphorylation
Evidence: text mining, prediction, high-throughput screens or automatic expansion of pathway diagrams; not curated as such by hand; the effect may be indirect
Protein name: Pancreas/duodenum homeobox protein 1

Proteins and sites reported downstream:
PDX1: Thr11 [REACH; PMID 24633305]